Clusters of the STRING functional association network
Organism: Phaseolus vulgaris

NADH:cytochrome b5 reductase-like, and Glycosyl transferase, family 48: V7AMZ8_PHAVU, V7BT03_PHAVU, V7BWB6_PHAVU, V7CDL0_PHAVU, V7CUQ3_PHAVU
Leucine-rich repeat - CC (cysteine-containing) subfamily, and CRAL/TRIO, N-terminal domain: V7AW29_PHAVU, V7BQH5_PHAVU, V7BUE9_PHAVU, V7CG73_PHAVU, V7CVU0_PHAVU, V7CXD8_PHAVU
SAM-dependent methyltransferase TRM5/TYW2-type, and Radical SAM superfamily: V7AJH6_PHAVU, V7BYJ5_PHAVU, V7C9J0_PHAVU, V7CE25_PHAVU, V7CRL3_PHAVU
Sugar transporter, conserved site: V7ADF5_PHAVU, V7AEA0_PHAVU, V7AGH9_PHAVU, V7AKS1_PHAVU, V7AKX8_PHAVU, V7AL27_PHAVU, V7ALK2_PHAVU, V7ALM5_PHAVU, V7ALW6_PHAVU, V7AQU6_PHAVU, V7ARG3_PHAVU, V7ARQ0_PHAVU, V7AUH5_PHAVU, V7AVJ5_PHAVU, V7AXY5_PHAVU, V7AYP0_PHAVU, V7AYY3_PHAVU, V7AZW4_PHAVU, V7B0U8_PHAVU, V7B434_PHAVU, V7B6J0_PHAVU, V7B6Z6_PHAVU, V7BFF9_PHAVU, V7BM83_PHAVU, V7BPW5_PHAVU, V7BR78_PHAVU, V7BRI0_PHAVU, V7BRU4_PHAVU, V7BTF1_PHAVU, V7BTJ3_PHAVU, V7BUL5_PHAVU, V7BVY1_PHAVU, V7C2L3_PHAVU, V7C6D1_PHAVU, V7C6Z9_PHAVU, V7C9R7_PHAVU, V7CBJ4_PHAVU, V7CF91_PHAVU, V7CFF1_PHAVU, V7CFJ4_PHAVU, V7CH81_PHAVU, V7CHS6_PHAVU, V7CJ26_PHAVU, V7CME2_PHAVU, V7CQN6_PHAVU, V7CSQ0_PHAVU, V7CTT1_PHAVU, V7CW76_PHAVU, V7CXT4_PHAVU, V7CYB1_PHAVU
Sugar transporter, conserved site: V7ADF5_PHAVU, V7AEA0_PHAVU, V7AGH9_PHAVU, V7AKS1_PHAVU, V7AKX8_PHAVU, V7AL27_PHAVU, V7ALK2_PHAVU, V7ALM5_PHAVU, V7ALW6_PHAVU, V7AQU6_PHAVU, V7ARG3_PHAVU, V7ARQ0_PHAVU, V7AUH5_PHAVU, V7AVJ5_PHAVU, V7AXY5_PHAVU, V7AYP0_PHAVU, V7AYY3_PHAVU, V7AZW4_PHAVU, V7B0U8_PHAVU, V7B434_PHAVU, V7B6J0_PHAVU, V7B6Z6_PHAVU, V7BM83_PHAVU, V7BPW5_PHAVU, V7BR78_PHAVU, V7BRI0_PHAVU, V7BRU4_PHAVU, V7BTF1_PHAVU, V7BTJ3_PHAVU, V7BUL5_PHAVU, V7BVY1_PHAVU, V7C6D1_PHAVU, V7C6Z9_PHAVU, V7C9R7_PHAVU, V7CBJ4_PHAVU, V7CF91_PHAVU, V7CFF1_PHAVU, V7CFJ4_PHAVU, V7CH81_PHAVU, V7CHS6_PHAVU, V7CJ26_PHAVU, V7CSQ0_PHAVU, V7CW76_PHAVU, V7CXT4_PHAVU, V7CYB1_PHAVU
Sugar transporter, conserved site: V7AEA0_PHAVU, V7AKX8_PHAVU, V7AL27_PHAVU, V7ALK2_PHAVU, V7ALM5_PHAVU, V7AQU6_PHAVU, V7ARG3_PHAVU, V7ARQ0_PHAVU, V7AUH5_PHAVU, V7AVJ5_PHAVU, V7AXY5_PHAVU, V7AYP0_PHAVU, V7AYY3_PHAVU, V7AZW4_PHAVU, V7B434_PHAVU, V7B6J0_PHAVU, V7B6Z6_PHAVU, V7BM83_PHAVU, V7BPW5_PHAVU, V7BR78_PHAVU, V7BRU4_PHAVU, V7BTF1_PHAVU, V7BTJ3_PHAVU, V7BUL5_PHAVU, V7BVY1_PHAVU, V7C6D1_PHAVU, V7C6Z9_PHAVU, V7C9R7_PHAVU, V7CBJ4_PHAVU, V7CF91_PHAVU, V7CFF1_PHAVU, V7CFJ4_PHAVU, V7CH81_PHAVU, V7CJ26_PHAVU, V7CSQ0_PHAVU, V7CW76_PHAVU, V7CXT4_PHAVU, V7CYB1_PHAVU
Sugar/inositol transporter: V7AEA0_PHAVU, V7AKX8_PHAVU, V7ALK2_PHAVU, V7AQU6_PHAVU, V7ARG3_PHAVU, V7ARQ0_PHAVU, V7AUH5_PHAVU, V7AYP0_PHAVU, V7AZW4_PHAVU, V7B434_PHAVU, V7B6J0_PHAVU, V7B6Z6_PHAVU, V7BPW5_PHAVU, V7BR78_PHAVU, V7BRU4_PHAVU, V7BTF1_PHAVU, V7BTJ3_PHAVU, V7BVY1_PHAVU, V7C9R7_PHAVU, V7CBJ4_PHAVU, V7CH81_PHAVU, V7CJ26_PHAVU, V7CW76_PHAVU, V7CXT4_PHAVU, V7CYB1_PHAVU
Sugar/inositol transporter: V7AKX8_PHAVU, V7ALK2_PHAVU, V7AUH5_PHAVU, V7AYP0_PHAVU, V7AZW4_PHAVU, V7B434_PHAVU, V7B6J0_PHAVU, V7B6Z6_PHAVU, V7BPW5_PHAVU, V7BR78_PHAVU, V7BRU4_PHAVU, V7BTF1_PHAVU, V7BTJ3_PHAVU, V7BVY1_PHAVU, V7CH81_PHAVU, V7CJ26_PHAVU, V7CW76_PHAVU, V7CXT4_PHAVU, V7CYB1_PHAVU
Mixed, incl. Sugar transporter ERD6/Tret1-like, and Myo-inositol transport: V7ALK2_PHAVU, V7AUH5_PHAVU, V7B434_PHAVU, V7B6J0_PHAVU, V7B6Z6_PHAVU, V7BPW5_PHAVU, V7BR78_PHAVU, V7BRU4_PHAVU, V7BTJ3_PHAVU, V7BVY1_PHAVU, V7CJ26_PHAVU, V7CW76_PHAVU, V7CXT4_PHAVU, V7CYB1_PHAVU
Sugar transporter ERD6/Tret1-like, and Myo-inositol transport: V7AUH5_PHAVU, V7B434_PHAVU, V7B6J0_PHAVU, V7BPW5_PHAVU, V7CW76_PHAVU, V7CXT4_PHAVU
Mixed, incl. Sugar transport protein STP/MST-like, plant, and Glucose transporter GLUT: V7AL27_PHAVU, V7ALM5_PHAVU, V7AVJ5_PHAVU, V7AYY3_PHAVU, V7BM83_PHAVU, V7C6D1_PHAVU, V7C6Z9_PHAVU, V7CF91_PHAVU, V7CFJ4_PHAVU, V7CSQ0_PHAVU
Sugar transporter ERD6/Tret1-like, and Sugar transport protein STP/MST-like, plant: V7AL27_PHAVU, V7ALM5_PHAVU, V7BM83_PHAVU, V7CFJ4_PHAVU, V7CSQ0_PHAVU
Mixed, incl. Sugar transport protein STP/Polyol transporter PLT, plant, and MYB-like transcription factor EOBI/EOBII-like, plant: V7AEK1_PHAVU, V7AGH4_PHAVU, V7ALZ4_PHAVU, V7BB10_PHAVU, V7BCZ1_PHAVU, V7BE76_PHAVU, V7BE96_PHAVU, V7BEP6_PHAVU, V7BJV2_PHAVU, V7BYM2_PHAVU, V7C0W8_PHAVU, V7CB42_PHAVU, V7CSW3_PHAVU
UDP-D-xylose metabolic process, and Sugar transport protein STP/Polyol transporter PLT, plant: V7AGH4_PHAVU, V7BB10_PHAVU, V7BE76_PHAVU, V7BEP6_PHAVU, V7CB42_PHAVU
rRNA (guanine-N7)-methylation, and Putative RNA methylase family UPF0020: T2DMD8_PHAVU, V7C3Y2_PHAVU, V7C5N5_PHAVU, V7CLH0_PHAVU, V7CLP9_PHAVU, V7CX56_PHAVU
Mixed, incl. Gamma-aminobutyric acid transport, and K+ potassium transporter: V7AFK5_PHAVU, V7AFP6_PHAVU, V7AGG1_PHAVU, V7AT18_PHAVU, V7AXV1_PHAVU, V7AY16_PHAVU, V7AZI5_PHAVU, V7B0R5_PHAVU, V7B0Y4_PHAVU, V7B146_PHAVU, V7B147_PHAVU, V7B7T0_PHAVU, V7B8T4_PHAVU, V7B9T1_PHAVU, V7BBN2_PHAVU, V7BBX9_PHAVU, V7BDA8_PHAVU, V7BGT9_PHAVU, V7BIC6_PHAVU, V7BN94_PHAVU, V7BQ05_PHAVU, V7BZ63_PHAVU, V7BZA0_PHAVU, V7C1I2_PHAVU, V7C1T0_PHAVU, V7C8Z3_PHAVU, V7CD11_PHAVU, V7CFB4_PHAVU, V7CGA1_PHAVU, V7CRK8_PHAVU, V7CWT1_PHAVU, V7D2E8_PHAVU
Mixed, incl. Gamma-aminobutyric acid transport, and K+ potassium transporter: V7AFK5_PHAVU, V7AFP6_PHAVU, V7AGG1_PHAVU, V7AXV1_PHAVU, V7AY16_PHAVU, V7AZI5_PHAVU, V7B0R5_PHAVU, V7B0Y4_PHAVU, V7B146_PHAVU, V7B8T4_PHAVU, V7B9T1_PHAVU, V7BDA8_PHAVU, V7BIC6_PHAVU, V7BN94_PHAVU, V7C1T0_PHAVU, V7C8Z3_PHAVU, V7CD11_PHAVU, V7CFB4_PHAVU, V7CGA1_PHAVU, V7CRK8_PHAVU, V7CWT1_PHAVU
Mixed, incl. indole-3-acetate carboxyl methyltransferase activity, and K+ potassium transporter: V7AXV1_PHAVU, V7AY16_PHAVU, V7AZI5_PHAVU, V7B0R5_PHAVU, V7B0Y4_PHAVU, V7B8T4_PHAVU, V7B9T1_PHAVU, V7BN94_PHAVU, V7C1T0_PHAVU, V7C8Z3_PHAVU, V7CGA1_PHAVU, V7CWT1_PHAVU
K+ potassium transporter, and Magnesium transporter MRS2-like: V7AXV1_PHAVU, V7AZI5_PHAVU, V7B0R5_PHAVU, V7B0Y4_PHAVU, V7B8T4_PHAVU, V7C8Z3_PHAVU, V7CGA1_PHAVU
indole-3-acetate carboxyl methyltransferase activity, and S-type anion channel: V7AY16_PHAVU, V7B9T1_PHAVU, V7BN94_PHAVU, V7C1T0_PHAVU, V7CWT1_PHAVU
Mixed, incl. Sugar transporter ERD6/Tret1-like, and Gamma-aminobutyric acid transport: V7B146_PHAVU, V7BDA8_PHAVU, V7BIC6_PHAVU, V7CD11_PHAVU, V7CFB4_PHAVU, V7CRK8_PHAVU
Mixed, incl. Alkaline and neutral invertase, and Positive regulation of auxin mediated signaling pathway: V7AT18_PHAVU, V7B147_PHAVU, V7B7T0_PHAVU, V7BBN2_PHAVU, V7BBX9_PHAVU, V7BGT9_PHAVU, V7BQ05_PHAVU, V7BZ63_PHAVU, V7BZA0_PHAVU, V7C1I2_PHAVU
Mixed, incl. Alkaline and neutral invertase, and Sugar transport protein STP/MST-like, plant: V7B7T0_PHAVU, V7BBN2_PHAVU, V7BBX9_PHAVU, V7BGT9_PHAVU, V7BZ63_PHAVU
Mostly uncharacterized, incl. SecA motor DEAD, and SecE superfamily: V7AD08_PHAVU, V7AXX5_PHAVU, V7BD52_PHAVU, V7BJ89_PHAVU, V7BTG2_PHAVU, V7C1D8_PHAVU, V7C7D8_PHAVU, V7C997_PHAVU, V7CFZ1_PHAVU, V7CGI9_PHAVU, V7CIJ6_PHAVU, V7CPK1_PHAVU, V7CSJ0_PHAVU, V7CT84_PHAVU, V7CVB0_PHAVU, V7CW49_PHAVU, V7CYE8_PHAVU, V7CYI5_PHAVU, V7D069_PHAVU, V7D1Z8_PHAVU, V7D2V1_PHAVU
Mixed, incl. Type II CAAX prenyl endopeptidase Rce1-like, and Carbohydrate:cation symporter activity: V7BD52_PHAVU, V7BTG2_PHAVU, V7C7D8_PHAVU, V7CFZ1_PHAVU, V7CGI9_PHAVU, V7CSJ0_PHAVU, V7CT84_PHAVU, V7CW49_PHAVU
Mixed, incl. SecA motor DEAD, and SecE superfamily: V7AD08_PHAVU, V7AXX5_PHAVU, V7BJ89_PHAVU, V7C1D8_PHAVU, V7C997_PHAVU, V7CIJ6_PHAVU, V7CVB0_PHAVU, V7CYE8_PHAVU, V7CYI5_PHAVU, V7D069_PHAVU
Mixed, incl. SecE superfamily, and Chaperone binding: V7AD08_PHAVU, V7C1D8_PHAVU, V7C997_PHAVU, V7CYI5_PHAVU, V7D069_PHAVU
SecA motor DEAD, and SecE superfamily: V7AXX5_PHAVU, V7BJ89_PHAVU, V7CIJ6_PHAVU, V7CVB0_PHAVU, V7CYE8_PHAVU
Telomere Extension By Telomerase, and Gar1/Naf1 RNA binding region: V7AFC1_PHAVU, V7AHC2_PHAVU, V7BC73_PHAVU, V7BEQ6_PHAVU, V7BES8_PHAVU, V7BUX8_PHAVU, V7BV12_PHAVU, V7BY23_PHAVU, V7CBI1_PHAVU, V7CNJ3_PHAVU, V7CR15_PHAVU, V7CT45_PHAVU, V7CUT1_PHAVU, V7CYT4_PHAVU, V7D1Y5_PHAVU
Mixed, incl. Plant protein of unknown function, and FBD domain: V7AKD2_PHAVU, V7ALL7_PHAVU, V7ALM1_PHAVU, V7AM20_PHAVU, V7APG0_PHAVU, V7APG5_PHAVU, V7AQZ2_PHAVU, V7AVK5_PHAVU, V7AXI1_PHAVU, V7AYV6_PHAVU, V7B037_PHAVU, V7B0T0_PHAVU, V7B212_PHAVU, V7B4N7_PHAVU, V7B6A4_PHAVU, V7B6H0_PHAVU, V7B6Z0_PHAVU, V7B7N6_PHAVU, V7B834_PHAVU, V7B845_PHAVU, V7B8E9_PHAVU, V7B8M4_PHAVU, V7BDY9_PHAVU, V7BG06_PHAVU, V7BJK4_PHAVU, V7BL82_PHAVU, V7BMJ7_PHAVU, V7BP67_PHAVU, V7BSH4_PHAVU, V7BVG9_PHAVU, V7BWL4_PHAVU, V7BXR9_PHAVU, V7BZI0_PHAVU, V7C2D1_PHAVU, V7C2E5_PHAVU, V7C317_PHAVU, V7CDT3_PHAVU, V7CGD8_PHAVU, V7CKF9_PHAVU, V7CL44_PHAVU, V7D0N7_PHAVU, V7D2H6_PHAVU
Mixed, incl. Plant protein of unknown function, and Protein of unknown function DUF1666: V7AKD2_PHAVU, V7ALL7_PHAVU, V7ALM1_PHAVU, V7AM20_PHAVU, V7APG0_PHAVU, V7APG5_PHAVU, V7AQZ2_PHAVU, V7AVK5_PHAVU, V7AXI1_PHAVU, V7AYV6_PHAVU, V7B0T0_PHAVU, V7B212_PHAVU, V7B4N7_PHAVU, V7B6H0_PHAVU, V7B6Z0_PHAVU, V7B7N6_PHAVU, V7B834_PHAVU, V7B845_PHAVU, V7B8E9_PHAVU, V7B8M4_PHAVU, V7BDY9_PHAVU, V7BG06_PHAVU, V7BJK4_PHAVU, V7BMJ7_PHAVU, V7BP67_PHAVU, V7BWL4_PHAVU, V7BZI0_PHAVU, V7C2D1_PHAVU, V7C317_PHAVU, V7CDT3_PHAVU, V7CGD8_PHAVU, V7CKF9_PHAVU, V7CL44_PHAVU, V7D0N7_PHAVU, V7D2H6_PHAVU
Mixed, incl. Plant protein of unknown function, and Protein of unknown function DUF1666: V7AKD2_PHAVU, V7ALL7_PHAVU, V7ALM1_PHAVU, V7AM20_PHAVU, V7APG0_PHAVU, V7AQZ2_PHAVU, V7AVK5_PHAVU, V7AXI1_PHAVU, V7AYV6_PHAVU, V7B0T0_PHAVU, V7B212_PHAVU, V7B4N7_PHAVU, V7B6H0_PHAVU, V7B6Z0_PHAVU, V7B834_PHAVU, V7B845_PHAVU, V7B8M4_PHAVU, V7BDY9_PHAVU, V7BG06_PHAVU, V7BJK4_PHAVU, V7BMJ7_PHAVU, V7BZI0_PHAVU, V7C317_PHAVU, V7CDT3_PHAVU, V7CGD8_PHAVU, V7CKF9_PHAVU, V7CL44_PHAVU, V7D0N7_PHAVU, V7D2H6_PHAVU
Mostly uncharacterized, incl. Plant protein of unknown function, and Methyl-CpG-binding domain-containing protein 8: V7AKD2_PHAVU, V7ALL7_PHAVU, V7AM20_PHAVU, V7APG0_PHAVU, V7AQZ2_PHAVU, V7AVK5_PHAVU, V7AXI1_PHAVU, V7B0T0_PHAVU, V7B212_PHAVU, V7B4N7_PHAVU, V7B6H0_PHAVU, V7B834_PHAVU, V7B845_PHAVU, V7BDY9_PHAVU, V7BG06_PHAVU, V7BMJ7_PHAVU, V7BZI0_PHAVU, V7C317_PHAVU, V7CDT3_PHAVU, V7CL44_PHAVU, V7D0N7_PHAVU, V7D2H6_PHAVU
Mostly uncharacterized, incl. Methyl-CpG-binding domain-containing protein 8, and GROWING PLUS-END TRACKING 1/2: V7AKD2_PHAVU, V7AM20_PHAVU, V7APG0_PHAVU, V7AQZ2_PHAVU, V7AVK5_PHAVU, V7B0T0_PHAVU, V7B212_PHAVU, V7B4N7_PHAVU, V7BG06_PHAVU, V7BMJ7_PHAVU, V7BZI0_PHAVU, V7CDT3_PHAVU, V7D0N7_PHAVU, V7D2H6_PHAVU
Mixed, incl. Methyl-CpG-binding domain-containing protein 8, and GROWING PLUS-END TRACKING 1/2: V7AM20_PHAVU, V7AVK5_PHAVU, V7BMJ7_PHAVU, V7BZI0_PHAVU, V7D0N7_PHAVU, V7D2H6_PHAVU
Box H/ACA RNP complex, and mRNA pseudouridine synthesis: V7AFC1_PHAVU, V7AHC2_PHAVU, V7BES8_PHAVU, V7BUX8_PHAVU, V7CBI1_PHAVU, V7CNJ3_PHAVU, V7CR15_PHAVU, V7CUT1_PHAVU, V7CYT4_PHAVU, V7D1Y5_PHAVU
Mixed, incl. F-box associated, and FBD: V7AKD2_PHAVU, V7APG0_PHAVU, V7AQZ2_PHAVU, V7B0T0_PHAVU, V7B4N7_PHAVU, V7CDT3_PHAVU
Mixed, incl. Domain of unknown function DUF4408, and Protein of unknown function DUF1666: V7ALL7_PHAVU, V7B6H0_PHAVU, V7BDY9_PHAVU, V7C317_PHAVU, V7CL44_PHAVU
Mixed, incl. Protein of unknown function DUF1666, and Plant protein of unknown function: V7ALM1_PHAVU, V7AYV6_PHAVU, V7B6Z0_PHAVU, V7CGD8_PHAVU, V7CKF9_PHAVU
Box H/ACA RNP complex: V7AFC1_PHAVU, V7BES8_PHAVU, V7BUX8_PHAVU, V7CUT1_PHAVU, V7CYT4_PHAVU
